Aromatic Compound degradation in Scytonema hofmanni UTEX 2349
Subsystem of EMBL GEMs Scytonema hofmanni UTEX 2349, a genome-scale metabolic model of Scytonema hofmanni UTEX 2349. It holds 3 reactions and 3 genes.
The model file names no subsystems; reactions are grouped by the subsystem or pathway that their identifiers have in BiGG, VMH, KEGG or MetaCyc, so a group may be only a fragment of its pathway.

- CoA + 4 H+ + O-Succinylbenzoyl-CoA <=> Succinyl-CoA + Benzoyl-CoA in the cytosol. Benzoylsuccinyl-CoA thiolase, no gene assigned.
- 4-Hydroxybenzoate + Succinyl-CoA <=> Succinate + 4 hydroxybenoyl CoA in the cytosol. Succinyl:4-hydroxybenzoate CoA transferase, no gene assigned.
- 6 H+ + 4 hydroxybenoyl CoA + Ferredoxin (reduced form 4:2) => H2O + Benzoyl-CoA + Ferredoxin (oxidized form 4:2) in the cytosol. 4-hydroxybenzoylCoA reducatse, encoded by WP_029634119.1 and WP_029637005.1 and WP_038296687.1.